Organism: Tripterygium wilfordii
Source: MapMan bin assignment (PLAZA 5.0)

Genes assigned to this bin (2):
- TWI60G1478
- TWI79G1200

MapMan bin: Vesicle trafficking > Golgi-ER retrograde trafficking > vesicle tethering > DSL1 tethering complex > component MAG2
Identifier: 22.2.3.2.1
Parent bin: Vesicle trafficking > Golgi-ER retrograde trafficking > vesicle tethering > DSL1 tethering complex
